# Sphingolipid metabolism - Plantibacter sp. PA-3-X8
KEGG pathway plap00600
Organism: Plantibacter sp. PA-3-X8 (Prokaryotes > Bacteria > Actinomycetota > Plantibacter)
Genes are placed on KEGG's reference pathway by orthology. The organism may not use every step.
Only part of this genome's gene assignments is listed here.
Class: Metabolism > Lipid metabolism

Reactions:
  Digalactosylceramide => Galactosylceramide. Digalactosylceramide + H2O <=> Galactosylceramide + D-Galactose (R04019, EC 3.2.1.22). Catalysed by alpha-galactosidase: EAO79_01140; alpha-galactosidase: EAO79_03960, EAO79_04395, EAO79_05790, EAO79_13255, EAO79_13265.
  Glucosylceramide => N-Acylsphingosine. Glucosylceramide + H2O <=> D-Glucose + N-Acylsphingosine (R01498, EC 3.2.1.45). Catalysed by glucosylceramidase: EAO79_04205.
  Lactosylceramide => Glucosylceramide. Lactosylceramide + H2O <=> Glucosylceramide + D-Galactose (R03355, EC 3.2.1.23). Catalysed by beta-galactosidase: EAO79_03205, EAO79_05330.
  Gangliotriaosylceramide-II3 sulfate => Lactosylceramide sulfate. Gangliotriaosylceramide-II3 sulfate + H2O <=> Lactosylceramide sulfate + N-Acetyl-D-galactosamine (R12963, EC 3.2.1.52). Catalysed by hexosaminidase: EAO79_04710, EAO79_09840.
  Globoside => alpha-D-Galactosyl-(1->4)-beta-D-galactosyl-(1->4)-beta-D-glucosyl-(1<->1)-ceramide. alpha-D-Galactosyl-(1->4)-beta-D-galactosyl-(1->4)-beta-D-glucosyl-(1<->1)-ceramide + N-Acetyl-D-galactosamine <=> Globoside + H2O (R04184, EC 3.2.1.52). Catalysed by hexosaminidase: EAO79_04710, EAO79_09840.
  alpha-D-Galactosyl-(1->4)-beta-D-galactosyl-(1->4)-beta-D-glucosyl-(1<->1)-ceramide => Lactosylceramide. alpha-D-Galactosyl-(1->4)-beta-D-galactosyl-(1->4)-beta-D-glucosyl-(1<->1)-ceramide + H2O <=> D-Galactose + Lactosylceramide (R03618, EC 3.2.1.22). Catalysed by alpha-galactosidase: EAO79_01140; alpha-galactosidase: EAO79_03960, EAO79_04395, EAO79_05790, EAO79_13255, EAO79_13265.
  N-Acetyl-D-galactosaminyl-(N-acetylneuraminyl)-D-galactosyl-D-glucosylceramide => GM3. N-Acetyl-D-galactosaminyl-(N-acetylneuraminyl)-D-galactosyl-D-glucosylceramide + H2O <=> GM3 + N-Acetyl-D-galactosamine (R04586, EC 3.2.1.52). Catalysed by hexosaminidase: EAO79_04710, EAO79_09840.
  GA2 => Lactosylceramide. GA2 + H2O <=> Lactosylceramide + N-Acetyl-D-galactosamine (R03492, EC 3.2.1.52). Catalysed by hexosaminidase: EAO79_04710, EAO79_09840.
  D-Glucosylsphingosine => Sphingosine. D-Glucosylsphingosine + H2O <=> D-Glucose + Sphingosine (R13178, EC 3.2.1.45). Catalysed by glucosylceramidase: EAO79_04205.
